Organism: Oryza sativa ssp. japonica
Source: MapMan bin assignment (PLAZA 5.0)

Lipid transporter (1):
- LOC4346998 (ABC transporter G family member STR)

Phosphate transporter (1):
LOC4324187

MapMan bin: External stimuli response > symbiont > solute transport
Identifier: 26.10.4
Parent bin: External stimuli response > symbiont
Child terms with annotated genes: External stimuli response > symbiont > solute transport > lipid transporter (STR) (1); External stimuli response > symbiont > solute transport > phosphate transporter (PT4) (1)
